Organism: Solanum tuberosum
Source: MapMan bin assignment (PLAZA 5.0)

MRE11-RAD50-NBS1 (MRN) complex (2):
LOC102581377, PGSC0003DMG400002669

SsDNA endonuclease (1):
- PGSC0003DMG400006815

MapMan bin: Cell cycle organisation > mitosis and meiosis > meiotic recombination > meiotic double strand break processing
Identifier: 13.3.5.3
Parent bin: Cell cycle organisation > mitosis and meiosis > meiotic recombination
Child terms with annotated genes: Cell cycle organisation > mitosis and meiosis > meiotic recombination > meiotic double strand break processing > MRE11-RAD50-NBS1 (MRN) complex (2); Cell cycle organisation > mitosis and meiosis > meiotic recombination > meiotic double strand break processing > ssDNA endonuclease (COM1/SAE2) (1)
